Pathway: Dopaminergic synapse - Ochotona princeps (American pika)
KEGG pathway opi04728
Organism: Ochotona princeps (American pika) (Eukaryotes > Animals > Mammals > Lagomorpha)
Derived from the reference map by orthology, which does not show that the pathway is active here.
Class: Organismal Systems > Nervous system

Interactions and regulation (reference wiring, genes placed by orthology):
  Dopamine activates DRD2, DRD1, DRD5 and DRD3.
  DRD5 activates 101517012 [GNAQ] and GNAL/101526074 [GNAS].
  GNAL/101526074 [GNAS] activates ADCY5.
  ADCY5 activates 3',5'-Cyclic AMP.
  3',5'-Cyclic AMP activates PRKACA/PRKACB/101525119 [PKA].
  PRKACA/PRKACB/101525119 [PKA] activates CREB1 group (CREB1, ATF2, ATF4, CREB3L4, CREB3L2, CREB3L1, CREB3, CREB3L3, CREB5, ATF6B), PPP1R1B, CACNA1C/CACNA1D, GRIN2A/GRIN2B and GRIA1 group (GRIA1, GRIA2, GRIA3, GRIA4) by phosphorylation.
  PRKACA/PRKACB/101525119 [PKA] indirectly activates MAPK11 group (MAPK11, MAPK12, MAPK14, MAPK13, MAPK8, MAPK9, MAPK10).
  PRKACA/PRKACB/101525119 [PKA] inhibits SCN1A by phosphorylation.
  MAPK11 group activates FOS.
  PPP1R1B inhibits PPP1CB/PPP1CA/PPP1CC.
  PPP1CB/PPP1CA/PPP1CC inhibits CACNA1C/CACNA1D, GRIN2A/GRIN2B and GRIA1 group by dephosphorylation.
  101517012 [GNAQ] activates PLCB3 group (PLCB3, PLCB1, PLCB4, PLCB2).
  PLCB3 group activates D-myo-Inositol 1,4,5-trisphosphate and Diacylglycerol.
  D-myo-Inositol 1,4,5-trisphosphate activates ITPR1/ITPR2/ITPR3.
  Diacylglycerol activates PRKCA/PRKCB/PRKCG.
  PRKCA/PRKCB/PRKCG activates FOS.
  DRD1 activates 101517012 [GNAQ] and GNAL/101526074 [GNAS].
  DRD1 binds CALY.
  DRD2 activates SLC6A3.
  DRD2 activates GNAI1 group (GNAI1, GNAI3, GNAI2, GNAO1, GNB1, GNB2, GNB3, GNB4, GNB5, GNG2, GNG3, GNG4, GNG5, GNG7, GNG8, GNG10, GNG11, GNG12, GNG14, GNG13, GNGT1, GNGT2) and the complex of ARRB2/ARRB1 + PPP2CA group (PPP2CA, PPP2CB, PPP2R1A, PPP2R1B, PPP2R2C, PPP2R2B, PPP2R2A, PPP2R3B, PPP2R3A, PPP2R3C, PPP2R5D, PPP2R5A, PPP2R5C, PPP2R5E, PPP2R5B).
  GNAI1 group activates KCNJ3 group (KCNJ3, KCNJ6, KCNJ9, KCNJ5) and PLCB3 group.
  GNAI1 group inhibits CACNA1A/CACNA1B, SCN1A and ADCY5.
  DRD3 activates GNAI1 group.
  Calcium cation activates CALM1 group (CALM1, CALM3, CALML4, CALM2, CALML5, CALML3), PRKCA/PRKCB/PRKCG and CREB1 group.
  CALM1 group activates PPP3CC/PPP3CB/PPP3CA and CAMK2B group (CAMK2B, CAMK2D, CAMK2G, CAMK2A).
  PPP3CC/PPP3CB/PPP3CA inhibits PPP1R1B and CACNA1C/CACNA1D by dephosphorylation.
  PPP2CA group inhibits AKT1/AKT3/AKT2 by dephosphorylation.
  AKT1/AKT3/AKT2 inhibits GSK3A/GSK3B by phosphorylation.
  GSK3A/GSK3B indirectly inhibits GRIN2A/GRIN2B and the complex of KIF5B/KIF5C/KIF5A + GRIA1 group.
  GSK3A/GSK3B indirectly activates the complex of CLOCK + BMAL1.

Genes:
  MAOA (101517490): amine oxidase [flavin-containing] A [K00274; EC 1.4.3.4]
  MAOB (101517738): amine oxidase [flavin-containing] B [K00274; EC 1.4.3.4]
  101523138: catechol O-methyltransferase-like [K00545; EC 2.1.1.6]
  101523382: catechol O-methyltransferase-like [K00545; EC 2.1.1.6]
  TOMT (101532153): transmembrane O-methyltransferase [K00545; EC 2.1.1.6]
  DDC (101533722): aromatic-L-amino-acid decarboxylase [K01593; EC 4.1.1.28, 4.1.1.105]
  CALM1 (101516106): calmodulin-1 isoform X1 [K02183]
  CALM3 (101516467): calmodulin-3 [K02183]
  CALML4 (101519171): calmodulin-like protein 4 [K02183]
  CALM2 (101522293): calmodulin-2 isoform X1 [K02183]
  CALML5 (101529054): calmodulin-like protein 5 [K02183]
  CALML3 (101529298): calmodulin-like protein 3 [K02183]
  CLOCK (101536193): circadian locomoter output cycles protein kaput [K02223; EC 2.3.1.48]
  BMAL1 (101523710): aryl hydrocarbon receptor nuclear translocator-like protein 1 isoform X1 [K02296]
  PRKCA (101523549): protein kinase C alpha type [K02677; EC 2.7.11.13]
  GSK3B (101533693): glycogen synthase kinase-3 beta isoform X1 [K03083; EC 2.7.11.26]
  PPP2R1A (101518020): serine/threonine-protein phosphatase 2A 65 kDa regulatory subunit A alpha isoform [K03456]
  PPP2R1B (101535531): serine/threonine-protein phosphatase 2A 65 kDa regulatory subunit A beta isoform isoform X3 [K03456]
  DRD1 (101528562): D(1A) dopamine receptor [K04144]
  DRD2 (101521060): D(2) dopamine receptor isoform X1 [K04145]
  DRD3 (101517452): D(3) dopamine receptor isoform X2 [K04146]
  CACNA1A (101520695): voltage-dependent P/Q-type calcium channel subunit alpha-1A isoform X3 [K04344]
  PRKACA (101516221): cAMP-dependent protein kinase catalytic subunit alpha [K04345; EC 2.7.11.11]
  101525119: cAMP-dependent protein kinase catalytic subunit alpha-like [K04345; EC 2.7.11.11]
  PRKACB (101534210): cAMP-dependent protein kinase catalytic subunit beta isoform X1 [K04345; EC 2.7.11.11]
  GNG12 (101519866): guanine nucleotide-binding protein G(I)/G(S)/G(O) subunit gamma-12 [K04347]
  GNG14 (101524512): putative guanine nucleotide-binding protein G(I)/G(S)/G(O) subunit gamma-14 [K04347]
  PPP3CC (101520360): serine/threonine-protein phosphatase 2B catalytic subunit gamma isoform [K04348; EC 3.1.3.16]
  PPP3CB (101525028): serine/threonine-protein phosphatase 2B catalytic subunit beta isoform isoform X2 [K04348; EC 3.1.3.16]
  PPP3CA (101532074): serine/threonine-protein phosphatase 2B catalytic subunit alpha isoform isoform X1 [K04348; EC 3.1.3.16]
  PPP2R2C (101518605): protein phosphatase 2, regulatory subunit B, gamma isoform X1 [K04354]
  PPP2R2B (101533099): serine/threonine-protein phosphatase 2A 55 kDa regulatory subunit B beta isoform isoform X1 [K04354]
  PPP2R2A (101533552): serine/threonine-protein phosphatase 2A 55 kDa regulatory subunit B alpha isoform [K04354]
  ATF4 (101521567): cyclic AMP-dependent transcription factor ATF-4 [K04374]
  FOS (101526067): proto-oncogene c-Fos isoform X1 [K04379]
  PPP2CA (101527218): serine/threonine-protein phosphatase 2A catalytic subunit alpha isoform [K04382; EC 3.1.3.16]
  PPP2CB (101532400): serine/threonine-protein phosphatase 2A catalytic subunit beta isoform [K04382; EC 3.1.3.16]
  ARRB2 (101518971): beta-arrestin-2 isoform X1 [K04439]
  ARRB1 (101533190): beta-arrestin-1 [K04439]
  MAPK8 (101518695): mitogen-activated protein kinase 8 [K04440; EC 2.7.11.24]
  MAPK9 (101524844): mitogen-activated protein kinase 9 isoform X1 [K04440; EC 2.7.11.24]
  MAPK10 (101531453): mitogen-activated protein kinase 10 isoform X1 [K04440; EC 2.7.11.24]
  MAPK11 (101524339): mitogen-activated protein kinase 11 [K04441; EC 2.7.11.24]
  MAPK12 (101524571): mitogen-activated protein kinase 12 isoform X1 [K04441; EC 2.7.11.24]
  MAPK14 (101525120): mitogen-activated protein kinase 14 isoform X1 [K04441; EC 2.7.11.24]
  MAPK13 (101525684): mitogen-activated protein kinase 13 [K04441; EC 2.7.11.24]
  ATF2 (101526116): cyclic AMP-dependent transcription factor ATF-2 isoform X1 [K04450]
  AKT1 (101519021): RAC-alpha serine/threonine-protein kinase [K04456; EC 2.7.11.1]
  AKT3 (101525801): RAC-gamma serine/threonine-protein kinase isoform X1 [K04456; EC 2.7.11.1]
  AKT2 (101533296): RAC-beta serine/threonine-protein kinase [K04456; EC 2.7.11.1]
  CAMK2B (101519593): calcium/calmodulin-dependent protein kinase type II subunit beta [K04515; EC 2.7.11.17]
  CAMK2D (101524356): calcium/calmodulin-dependent protein kinase type II subunit delta isoform X2 [K04515; EC 2.7.11.17]
  CAMK2G (101528216): calcium/calmodulin-dependent protein kinase type II subunit gamma isoform X11 [K04515; EC 2.7.11.17]
  CAMK2A (101535936): calcium/calmodulin-dependent protein kinase type II subunit alpha isoform X1 [K04515; EC 2.7.11.17]
  GNAO1 (101524943): guanine nucleotide-binding protein G(o) subunit alpha isoform X1 [K04534]
  GNB1 (101525483): guanine nucleotide-binding protein G(I)/G(S)/G(T) subunit beta-1 [K04536]
  GNB2 (101529615): guanine nucleotide-binding protein G(I)/G(S)/G(T) subunit beta-2 [K04537]
  GNB4 (101530547): guanine nucleotide-binding protein subunit beta-4 [K04538]
  GNB5 (101532346): guanine nucleotide-binding protein subunit beta-5 [K04539]
  GNG3 (101528746): guanine nucleotide-binding protein G(I)/G(S)/G(O) subunit gamma-3 [K04540]
  GNG4 (101531710): guanine nucleotide-binding protein G(I)/G(S)/G(O) subunit gamma-4 [K04541]
  GNG5 (101521396): guanine nucleotide-binding protein G(I)/G(S)/G(O) subunit gamma-5 [K04542]
  GNG7 (101516538): guanine nucleotide-binding protein G(I)/G(S)/G(O) subunit gamma-7 [K04543]
  GNG8 (101516227): guanine nucleotide-binding protein G(I)/G(S)/G(O) subunit gamma-8 [K04544]
  GNG10 (101531323): guanine nucleotide-binding protein G(I)/G(S)/G(O) subunit gamma-10 [K04545]
  GNG11 (101531879): guanine nucleotide-binding protein G(I)/G(S)/G(O) subunit gamma-11 [K04546]
  GNG13 (101535404): guanine nucleotide-binding protein G(I)/G(S)/G(O) subunit gamma-13 [K04547]
  GNGT1 (101531647): guanine nucleotide-binding protein G(T) subunit gamma-T1 [K04548]
  GNGT2 (101534148): guanine nucleotide-binding protein G(I)/G(S)/G(O) subunit gamma-T2 [K04549]
  GNAI1 (101516368): guanine nucleotide-binding protein G(i) subunit alpha-1 [K04630]
  GNAI3 (101525340): guanine nucleotide-binding protein G(i) subunit alpha [K04630]
  GNAI2 (101531957): guanine nucleotide-binding protein G(i) subunit alpha-2 [K04630]
  101526074: neuroendocrine secretory protein 55-like [K04632]
  GNAL (101525095): guanine nucleotide-binding protein G(olf) subunit alpha isoform X1 [K04633]
  101517012: guanine nucleotide-binding protein G(q) subunit alpha [K04634]
  SCN1A (101517773): sodium channel protein type 1 subunit alpha isoform X1 [K04833]
  CACNA1B (101523955): voltage-dependent N-type calcium channel subunit alpha-1B [K04849]
  CACNA1C (101536063): voltage-dependent L-type calcium channel subunit alpha-1C isoform X1 [K04850]
  CACNA1D (101524545): voltage-dependent L-type calcium channel subunit alpha-1D isoform X1 [K04851]
  ITPR1 (101524859): inositol 1,4,5-trisphosphate receptor type 1 [K04958]
  ITPR2 (101526097): inositol 1,4,5-trisphosphate receptor type 2 [K04959]
  ITPR3 (101516441): inositol 1,4,5-trisphosphate receptor type 3 isoform X2 [K04960]
  KCNJ3 (101532095): G protein-activated inward rectifier potassium channel 1 isoform X1 [K04997]
  KCNJ5 (101526431): G protein-activated inward rectifier potassium channel 4 [K04999]
  KCNJ6 (101525377): G protein-activated inward rectifier potassium channel 2 [K05000]
  KCNJ9 (101528958): G protein-activated inward rectifier potassium channel 3 [K05002]
  SLC6A3 (101536711): solute carrier family 6 (neurotransmitter transporter, dopamine) member 3 [K05036]
  GRIA1 (101529951): glutamate receptor 1 isoform X2 [K05197]
  GRIA2 (101529969): glutamate receptor 2 isoform X2 [K05198]
  GRIA3 (101529293): glutamate receptor 3 isoform X1 [K05199]
  GRIA4 (101529444): glutamate receptor 4 isoform X2 [K05200]
  GRIN2A (101527561): glutamate receptor ionotropic, NMDA 2A isoform X1 [K05209]
  GRIN2B (101523627): glutamate receptor ionotropic, NMDA 2B [K05210]
  DRD5 (101535903): LOW QUALITY PROTEIN: D(1B) dopamine receptor [K05840]
  PLCB3 (101520538): 1-phosphatidylinositol 4,5-bisphosphate phosphodiesterase beta-3 isoform X2 [K05858; EC 3.1.4.11]
  PLCB1 (101524349): 1-phosphatidylinositol 4,5-bisphosphate phosphodiesterase beta-1 isoform X1 [K05858; EC 3.1.4.11]
  PLCB4 (101524739): 1-phosphatidylinositol 4,5-bisphosphate phosphodiesterase beta-4 isoform X1 [K05858; EC 3.1.4.11]
  PLCB2 (101529337): 1-phosphatidylinositol 4,5-bisphosphate phosphodiesterase beta-2 [K05858; EC 3.1.4.11]
  CREB1 (101532574): cyclic AMP-responsive element-binding protein 1 isoform X1 [K05870]
  PPP1CB (101522201): serine/threonine-protein phosphatase PP1-beta catalytic subunit isoform X1 [K06269; EC 3.1.3.16]
  PPP1CA (101525073): serine/threonine-protein phosphatase PP1-alpha catalytic subunit isoform X1 [K06269; EC 3.1.3.16]
  PPP1CC (101533284): serine/threonine-protein phosphatase PP1-gamma catalytic subunit isoform X1 [K06269; EC 3.1.3.16]
  GNB3 (101536793): guanine nucleotide-binding protein G(I)/G(S)/G(T) subunit beta-3 isoform X1 [K07825]
  GNG2 (101528942): guanine nucleotide-binding protein G(I)/G(S)/G(O) subunit gamma-2 [K07826]
  ADCY5 (101526286): adenylate cyclase type 5 [K08045; EC 4.6.1.1]
  SLC18A1 (101522326): chromaffin granule amine transporter [K08155]
  SLC18A2 (101535906): synaptic vesicular amine transporter [K08155]
  GSK3A (101529497): glycogen synthase kinase-3 alpha [K08822; EC 2.7.11.26]
  CREB5 (101534608): cyclic AMP-responsive element-binding protein 5 isoform X1 [K09047]
  CREB3L4 (101523446): cyclic AMP-responsive element-binding protein 3-like protein 4 isoform X1 [K09048]
  CREB3L2 (101531761): cyclic AMP-responsive element-binding protein 3-like protein 2 [K09048]
  CREB3L1 (101532689): cyclic AMP-responsive element-binding protein 3-like protein 1 [K09048]
  CREB3 (101532921): cyclic AMP-responsive element-binding protein 3 [K09048]
  CREB3L3 (101533371): cyclic AMP-responsive element-binding protein 3-like protein 3 [K09048]
  ATF6B (101517365): cyclic AMP-dependent transcription factor ATF-6 beta isoform X1 [K09049]
  KIF5B (101520184): kinesin-1 heavy chain [K10396; EC 5.6.1.3]
  KIF5C (101524443): kinesin heavy chain [K10396; EC 5.6.1.3]
  KIF5A (101526470): kinesin heavy chain isoform X1 [K10396; EC 5.6.1.3]
  PPP2R3B (101521052): serine/threonine-protein phosphatase 2A regulatory subunit B'' subunit beta [K11583]
  PPP2R3A (101530123): LOW QUALITY PROTEIN: serine/threonine-protein phosphatase 2A regulatory subunit B'' subunit alpha [K11583]
  PPP2R3C (101535530): serine/threonine-protein phosphatase 2A regulatory subunit B'' subunit gamma isoform X1 [K11583]
  PPP2R5D (101518001): serine/threonine-protein phosphatase 2A 56 kDa regulatory subunit delta isoform isoform X1 [K11584]
  PPP2R5A (101523167): serine/threonine-protein phosphatase 2A 56 kDa regulatory subunit alpha isoform [K11584]
  PPP2R5C (101525183): serine/threonine-protein phosphatase 2A 56 kDa regulatory subunit gamma isoform isoform X1 [K11584]
  PPP2R5E (101528309): serine/threonine-protein phosphatase 2A 56 kDa regulatory subunit epsilon isoform isoform X1 [K11584]
  PPP2R5B (101535804): serine/threonine-protein phosphatase 2A 56 kDa regulatory subunit beta isoform [K11584]
  CALY (101533711): neuron-specific vesicular protein calcyon [K15493]
  PPP1R1B (101526425): protein phosphatase 1 regulatory subunit 1B [K15494]
  PRKCB (101523439): protein kinase C beta type isoform X1 [K19662; EC 2.7.11.13]
  PRKCG (101534827): protein kinase C gamma type isoform X1 [K19663; EC 2.7.11.13]
